Coenzyme metabolism > prenylquinone biosynthesis > ubiquinone biosynthesis
Trifolium pratense, MapMan bin assignment (PLAZA 5.0)

Identifier: 7.8.3
Parent bin: Coenzyme metabolism > prenylquinone biosynthesis
Child terms with annotated genes: Coenzyme metabolism > prenylquinone biosynthesis > ubiquinone biosynthesis > 4-hydroxybenzoate:polyprenyl diphosphate transferase (COQ2) (3); Coenzyme metabolism > prenylquinone biosynthesis > ubiquinone biosynthesis > hexaprenyldihydroxybenzoate O-methyltransferase (COQ3) (1); Coenzyme metabolism > prenylquinone biosynthesis > ubiquinone biosynthesis > C-methyltransferase (COQ5) (1); Coenzyme metabolism > prenylquinone biosynthesis > ubiquinone biosynthesis > hydroxylase (COQ6) (1)

Coenzyme metabolism > prenylquinone biosynthesis > ubiquinone biosynthesis > 4-hydroxybenzoate:polyprenyl diphosphate transferase (COQ2) (3):
TPR.G24330, TPR.G10475, TPR.G35100

Coenzyme metabolism > prenylquinone biosynthesis > ubiquinone biosynthesis > hexaprenyldihydroxybenzoate O-methyltransferase (COQ3) (1):
TPR.G12597

Coenzyme metabolism > prenylquinone biosynthesis > ubiquinone biosynthesis > C-methyltransferase (COQ5) (1):
- TPR.G38676

Coenzyme metabolism > prenylquinone biosynthesis > ubiquinone biosynthesis > hydroxylase (COQ6) (1):
- TPR.G26848
